MapMan bin: Lipid metabolism > phytosterol biosynthesis > phytosterol C4-demethylation complex > methylsterol monooxygenase component SMO1
Species: Calamus simplicifolius
Database: MapMan bin assignment (PLAZA 5.0)
Identifier: 5.5.2.1
Parent bin: Lipid metabolism > phytosterol biosynthesis > phytosterol C4-demethylation complex

Genes assigned to this bin (2):
- CALSI_Maker00029551
- CALSI_Maker00035015
